Organism: Brassica oleracea
Source: PlantRegMap (part 1 of 2)

Genes with the motif in their promoter (2488):
LOC106292167, LOC106292179, LOC106292200, LOC106292202, LOC106292217, LOC106292218, LOC106292244, LOC106292257, LOC106292270, LOC106292280, LOC106292297, LOC106292303, LOC106292304, LOC106292320, LOC106292323, LOC106292328, LOC106292330, LOC106292360, LOC106292381, LOC106292410, LOC106292411, LOC106292494, LOC106292543, LOC106292600, LOC106292613,
LOC106292638, LOC106292706, LOC106292756, LOC106292762, LOC106292804, LOC106292821, LOC106292822, LOC106292832, LOC106292844, LOC106292850, LOC106292857, LOC106292862, LOC106292867, LOC106292915, LOC106292917, LOC106292931, LOC106292938, LOC106292969, LOC106292994, LOC106293016, LOC106293018, LOC106293048, LOC106293089, LOC106293103, LOC106293110,
LOC106293128, LOC106293160, LOC106293169, LOC106293175, LOC106293176, LOC106293185, LOC106293186, LOC106293213, LOC106293219, LOC106293249, LOC106293264, LOC106293267, LOC106293270, LOC106293274, LOC106293293, LOC106293298, LOC106293324, LOC106293338, LOC106293362, LOC106293363, LOC106293384, LOC106293386, LOC106293443, LOC106293463, LOC106293579,
LOC106293607, LOC106293634, LOC106293648, LOC106293657, LOC106293663, LOC106293677, LOC106293704, LOC106293714, LOC106293725, LOC106293733, LOC106293740, LOC106293780, LOC106293782, LOC106293801, LOC106293804, LOC106293859, LOC106293941, LOC106293952, LOC106293983, LOC106293995, LOC106293998, LOC106294024, LOC106294060, LOC106294095, LOC106294141,
LOC106294148, LOC106294163, LOC106294171, LOC106294210, LOC106294239, LOC106294282, LOC106294364, LOC106294380, LOC106294385, LOC106294401, LOC106294418, LOC106294420, LOC106294430, LOC106294453, LOC106294467, LOC106294472, LOC106294473, LOC106294486, LOC106294487, LOC106294511, LOC106294517, LOC106294526, LOC106294529, LOC106294533, LOC106294543,
LOC106294544, LOC106294558, LOC106294577, LOC106294583, LOC106294588, LOC106294592, LOC106294622, LOC106294623, LOC106294648, LOC106294674, LOC106294688, LOC106294704, LOC106294718, LOC106294727, LOC106294821, LOC106294828, LOC106294831, LOC106294846, LOC106294870, LOC106294900, LOC106294950, LOC106294994, LOC106295007, LOC106295009, LOC106295052,
LOC106295059, LOC106295138, LOC106295152, LOC106295186, LOC106295195, LOC106295197, LOC106295245, LOC106295273, LOC106295275, LOC106295305, LOC106295311, LOC106295325, LOC106295329, LOC106295368, LOC106295380, LOC106295391, LOC106295405, LOC106295424, LOC106295458, LOC106295459, LOC106295464, LOC106295494, LOC106295517, LOC106295525, LOC106295545,
LOC106295557, LOC106295562, LOC106295568, LOC106295575, LOC106295583, LOC106295634, LOC106295645, LOC106295655, LOC106295668, LOC106295699, LOC106295700, LOC106295712, LOC106295738, LOC106295753, LOC106295763, LOC106295836, LOC106295889, LOC106295907, LOC106295912, LOC106295980, LOC106295997, LOC106296052, LOC106296069, LOC106296071, LOC106296080,
LOC106296083, LOC106296108, LOC106296115, LOC106296116, LOC106296124, LOC106296146, LOC106296181, LOC106296220, LOC106296227, LOC106296247, LOC106296286, LOC106296295, LOC106296347, LOC106296368, LOC106296373, LOC106296386, LOC106296427, LOC106296440, LOC106296468, LOC106296489, LOC106296491, LOC106296495, LOC106296512, LOC106296541, LOC106296566,
LOC106296594, LOC106296595, LOC106296616, LOC106296619, LOC106296623, LOC106296653, LOC106296691, LOC106296708, LOC106296720, LOC106296762, LOC106296843, LOC106296866, LOC106296895, LOC106296993, LOC106297079, LOC106297123, LOC106297139, LOC106297152, LOC106297206, LOC106297209, LOC106297212, LOC106297214, LOC106297236, LOC106297274, LOC106297287,
LOC106297294, LOC106297368, LOC106297372, LOC106297394, LOC106297396, LOC106297397, LOC106297405, LOC106297412, LOC106297434, LOC106297446, LOC106297447, LOC106297456, LOC106297466, LOC106297469, LOC106297471, LOC106297492, LOC106297497, LOC106297530, LOC106297533, LOC106297568, LOC106297585, LOC106297608, LOC106297650, LOC106297692, LOC106297712,
LOC106297728, LOC106297732, LOC106297753, LOC106297754, LOC106297771, LOC106297774, LOC106297793, LOC106297814, LOC106297821, LOC106297855, LOC106297864, LOC106297885, LOC106297902, LOC106297966, LOC106297978, LOC106297989, LOC106297990, LOC106297995, LOC106298080, LOC106298091, LOC106298112, LOC106298114, LOC106298117, LOC106298155, LOC106298178,
LOC106298199, LOC106298209, LOC106298270, LOC106298283, LOC106298294, LOC106298296, LOC106298326, LOC106298340, LOC106298469, LOC106298528, LOC106298552, LOC106298584, LOC106298588, LOC106298598, LOC106298620, LOC106298631, LOC106298660, LOC106298693, LOC106298699, LOC106298710, LOC106298763, LOC106298776, LOC106298789, LOC106298792, LOC106298809,
LOC106298849, LOC106298851, LOC106298853, LOC106298862, LOC106298870, LOC106298879, LOC106298907, LOC106298940, LOC106298958, LOC106298968, LOC106298978, LOC106299017, LOC106299055, LOC106299121, LOC106299144, LOC106299177, LOC106299196, LOC106299205, LOC106299226, LOC106299247, LOC106299259, LOC106299297, LOC106299333, LOC106299352, LOC106299355,
LOC106299376, LOC106299455, LOC106299472, LOC106299490, LOC106299495, LOC106299519, LOC106299583, LOC106299596, LOC106299609, LOC106299625, LOC106299640, LOC106299655, LOC106299708, LOC106299727, LOC106299750, LOC106299784, LOC106299812, LOC106299833, LOC106299938, LOC106299941, LOC106299956, LOC106299988, LOC106300006, LOC106300016, LOC106300034,
LOC106300036, LOC106300042, LOC106300089, LOC106300118, LOC106300125, LOC106300130, LOC106300141, LOC106300182, LOC106300189, LOC106300198, LOC106300208, LOC106300266, LOC106300267, LOC106300312, LOC106300315, LOC106300326, LOC106300339, LOC106300341, LOC106300364, LOC106300365, LOC106300400, LOC106300402, LOC106300434, LOC106300440, LOC106300576,
LOC106300578, LOC106300621, LOC106300647, LOC106300668, LOC106300700, LOC106300722, LOC106300726, LOC106300761, LOC106300766, LOC106300776, LOC106300786, LOC106300809, LOC106300817, LOC106300868, LOC106300947, LOC106300950, LOC106300953, LOC106301004, LOC106301006, LOC106301022, LOC106301044, LOC106301090, LOC106301122, LOC106301177, LOC106301207,
LOC106301209, LOC106301213, LOC106301231, LOC106301242, LOC106301264, LOC106301327, LOC106301359, LOC106301410, LOC106301461, LOC106301513, LOC106301538, LOC106301550, LOC106301564, LOC106301581, LOC106301592, LOC106301616, LOC106301626, LOC106301698, LOC106301711, LOC106301744, LOC106301776, LOC106301806, LOC106301943, LOC106301953, LOC106301954,
LOC106301971, LOC106301974, LOC106301977, LOC106302023, LOC106302030, LOC106302036, LOC106302040, LOC106302076, LOC106302117, LOC106302123, LOC106302133, LOC106302147, LOC106302148, LOC106302160, LOC106302175, LOC106302191, LOC106302202, LOC106302206, LOC106302220, LOC106302250, LOC106302269, LOC106302286, LOC106302287, LOC106302290, LOC106302322,
LOC106302381, LOC106302386, LOC106302397, LOC106302414, LOC106302422, LOC106302425, LOC106302445, LOC106302489, LOC106302500, LOC106302513, LOC106302531, LOC106302536, LOC106302540, LOC106302542, LOC106302588, LOC106302590, LOC106302614, LOC106302633, LOC106302635, LOC106302667, LOC106302676, LOC106302678, LOC106302689, LOC106302719, LOC106302725,
LOC106302742, LOC106302743, LOC106302745, LOC106302748, LOC106302756, LOC106302770, LOC106302790, LOC106302802, LOC106302807, LOC106302820, LOC106302822, LOC106302826, LOC106302834, LOC106302843, LOC106302853, LOC106302875, LOC106302878, LOC106302888, LOC106302903, LOC106302904, LOC106302906, LOC106302914, LOC106302945, LOC106302946, LOC106302953,
LOC106302957, LOC106302990, LOC106303001, LOC106303005, LOC106303036, LOC106303038, LOC106303040, LOC106303042, LOC106303068, LOC106303088, LOC106303089, LOC106303090, LOC106303091, LOC106303093, LOC106303106, LOC106303184, LOC106303201, LOC106303206, LOC106303207, LOC106303226, LOC106303261, LOC106303286, LOC106303288, LOC106303338, LOC106303350,
LOC106303357, LOC106303372, LOC106303373, LOC106303385, LOC106303407, LOC106303457, LOC106303492, LOC106303504, LOC106303576, LOC106303581, LOC106303648, LOC106303653, LOC106303677, LOC106303689, LOC106303705, LOC106303707, LOC106303732, LOC106303735, LOC106303827, LOC106303838, LOC106303905, LOC106303915, LOC106303938, LOC106303941, LOC106303949,
LOC106303973, LOC106304020, LOC106304035, LOC106304045, LOC106304052, LOC106304066, LOC106304099, LOC106304122, LOC106304159, LOC106304180, LOC106304188, LOC106304193, LOC106304206, LOC106304215, LOC106304266, LOC106304282, LOC106304347, LOC106304356, LOC106304379, LOC106304503, LOC106304519, LOC106304530, LOC106304577, LOC106304587, LOC106304598,
LOC106304606, LOC106304634, LOC106304656, LOC106304665, LOC106304698, LOC106304739, LOC106304745, LOC106304754, LOC106304774, LOC106304803, LOC106304840, LOC106304850, LOC106304874, LOC106304876, LOC106304915, LOC106304943, LOC106304956, LOC106304976, LOC106304983, LOC106305002, LOC106305040, LOC106305056, LOC106305108, LOC106305117, LOC106305124,
LOC106305133, LOC106305175, LOC106305202, LOC106305233, LOC106305255, LOC106305306, LOC106305311, LOC106305359, LOC106305378, LOC106305379, LOC106305412, LOC106305424, LOC106305434, LOC106305510, LOC106305512, LOC106305537, LOC106305543, LOC106305602, LOC106305609, LOC106305621, LOC106305624, LOC106305680, LOC106305696, LOC106305704, LOC106305712,
LOC106305726, LOC106305767, LOC106305771, LOC106305813, LOC106305825, LOC106305843, LOC106305864, LOC106305883, LOC106305914, LOC106305926, LOC106305980, LOC106305989, LOC106306002, LOC106306013, LOC106306039, LOC106306049, LOC106306101, LOC106306105, LOC106306136, LOC106306151, LOC106306155, LOC106306203, LOC106306214, LOC106306236, LOC106306290,
LOC106306291, LOC106306321, LOC106306347, LOC106306365, LOC106306395, LOC106306491, LOC106306525, LOC106306557, LOC106306599, LOC106306616, LOC106306627, LOC106306630, LOC106306664, LOC106306693, LOC106306722, LOC106306724, LOC106306742, LOC106306762, LOC106306766, LOC106306776, LOC106306777, LOC106306794, LOC106306808, LOC106306873, LOC106306911,
LOC106306931, LOC106306986, LOC106307022, LOC106307050, LOC106307091, LOC106307105, LOC106307165, LOC106307179, LOC106307193, LOC106307215, LOC106307223, LOC106307237, LOC106307317, LOC106307333, LOC106307344, LOC106307350, LOC106307363, LOC106307380, LOC106307386, LOC106307463, LOC106307477, LOC106307486, LOC106307491, LOC106307530, LOC106307570,
LOC106307578, LOC106307579, LOC106307616, LOC106307623, LOC106307635, LOC106307680, LOC106307684, LOC106307714, LOC106307725, LOC106307740, LOC106307744, LOC106307761, LOC106307816, LOC106307817, LOC106307830, LOC106307831, LOC106307850, LOC106307918, LOC106307925, LOC106307965, LOC106308000, LOC106308020, LOC106308041, LOC106308058, LOC106308062,
LOC106308072, LOC106308123, LOC106308168, LOC106308169, LOC106308170, LOC106308202, LOC106308209, LOC106308211, LOC106308222, LOC106308232, LOC106308236, LOC106308248, LOC106308344, LOC106308346, LOC106308352, LOC106308387, LOC106308398, LOC106308400, LOC106308456, LOC106308462, LOC106308464, LOC106308468, LOC106308472, LOC106308522, LOC106308548,
LOC106308564, LOC106308568, LOC106308570, LOC106308616, LOC106308619, LOC106308628, LOC106308641, LOC106308664, LOC106308734, LOC106308749, LOC106308761, LOC106308763, LOC106308764, LOC106308780, LOC106308790, LOC106308795, LOC106308805, LOC106308807, LOC106308833, LOC106308844, LOC106308880, LOC106308912, LOC106308930, LOC106308933, LOC106308940,
LOC106308943, LOC106308944, LOC106308987, LOC106309023, LOC106309064, LOC106309084, LOC106309085, LOC106309087, LOC106309094, LOC106309104, LOC106309116, LOC106309119, LOC106309152, LOC106309160, LOC106309176, LOC106309197, LOC106309213, LOC106309217, LOC106309218, LOC106309266, LOC106309270, LOC106309273, LOC106309292, LOC106309295, LOC106309324,
LOC106309340, LOC106309370, LOC106309371, LOC106309372, LOC106309415, LOC106309435, LOC106309466, LOC106309485, LOC106309493, LOC106309581, LOC106309584, LOC106309592, LOC106309598, LOC106309609, LOC106309626, LOC106309639, LOC106309653, LOC106309711, LOC106309730, LOC106309754, LOC106309755, LOC106309762, LOC106309818, LOC106309880, LOC106309968,
LOC106309982, LOC106309991, LOC106310063, LOC106310108, LOC106310131, LOC106310153, LOC106310170, LOC106310181, LOC106310184, LOC106310202, LOC106310227, LOC106310236, LOC106310239, LOC106310248, LOC106310275, LOC106310315, LOC106310318, LOC106310330, LOC106310356, LOC106310445, LOC106310453, LOC106310508, LOC106310571, LOC106310589, LOC106310592,
LOC106310630, LOC106310639, LOC106310673, LOC106310758, LOC106310810, LOC106310829, LOC106310838, LOC106310847, LOC106310853, LOC106310890, LOC106310922, LOC106310975, LOC106310989, LOC106310994, LOC106311000, LOC106311019, LOC106311055, LOC106311081, LOC106311085, LOC106311142, LOC106311145, LOC106311170, LOC106311199, LOC106311202, LOC106311204,
LOC106311221, LOC106311290, LOC106311292, LOC106311297, LOC106311346, LOC106311407, LOC106311423, LOC106311429, LOC106311452, LOC106311458, LOC106311475, LOC106311512, LOC106311515, LOC106311522, LOC106311529, LOC106311546, LOC106311606, LOC106311672, LOC106311723, LOC106311725, LOC106311795, LOC106311843, LOC106311858, LOC106311893, LOC106311901,
LOC106311918, LOC106311947, LOC106312010, LOC106312060, LOC106312083, LOC106312095, LOC106312105, LOC106312114, LOC106312123, LOC106312150, LOC106312176, LOC106312190, LOC106312214, LOC106312224, LOC106312228, LOC106312249, LOC106312277, LOC106312295, LOC106312299, LOC106312313, LOC106312314, LOC106312318, LOC106312357, LOC106312380, LOC106312390,
LOC106312409, LOC106312482, LOC106312502, LOC106312554, LOC106312576, LOC106312611, LOC106312615, LOC106312628, LOC106312656, LOC106312657, LOC106312686, LOC106312694, LOC106312753, LOC106312755, LOC106312761, LOC106312770, LOC106312771, LOC106312778, LOC106312801, LOC106312809, LOC106312817, LOC106312820, LOC106312825, LOC106312902, LOC106312943,
LOC106312947, LOC106312961, LOC106312966, LOC106312984, LOC106312990, LOC106313013, LOC106313036, LOC106313052, LOC106313103, LOC106313109, LOC106313121, LOC106313228, LOC106313235, LOC106313239, LOC106313254, LOC106313271, LOC106313300, LOC106313355, LOC106313382, LOC106313449, LOC106313502, LOC106313552, LOC106313564, LOC106313585, LOC106313616,
LOC106313623, LOC106313704, LOC106313705, LOC106313738, LOC106313743, LOC106313773, LOC106313825, LOC106313884, LOC106313934, LOC106313947, LOC106313952, LOC106313955, LOC106313964, LOC106313988, LOC106314004, LOC106314008, LOC106314012, LOC106314029, LOC106314046, LOC106314065, LOC106314077, LOC106314091, LOC106314092, LOC106314094, LOC106314106,
LOC106314135, LOC106314155, LOC106314211, LOC106314218, LOC106314221, LOC106314244, LOC106314264, LOC106314270, LOC106314273, LOC106314297, LOC106314327, LOC106314328, LOC106314337, LOC106314339, LOC106314343, LOC106314397, LOC106314422, LOC106314526, LOC106314546, LOC106314549, LOC106314560, LOC106314574, LOC106314597, LOC106314608, LOC106314630,
LOC106314637, LOC106314677, LOC106314692, LOC106314694, LOC106314703, LOC106314714, LOC106314736, LOC106314753, LOC106314763, LOC106314802, LOC106314819, LOC106314836, LOC106314842, LOC106314876, LOC106314891, LOC106314902, LOC106314975, LOC106314976, LOC106314992, LOC106314997, LOC106315087, LOC106315123, LOC106315133, LOC106315158, LOC106315190,
LOC106315220, LOC106315229, LOC106315253, LOC106315262, LOC106315300, LOC106315301, LOC106315351, LOC106315364, LOC106315374, LOC106315420, LOC106315454, LOC106315457, LOC106315458, LOC106315495, LOC106315498, LOC106315517, LOC106315560, LOC106315574, LOC106315596, LOC106315638, LOC106315773, LOC106315804, LOC106315807, LOC106315814, LOC106315818,
LOC106315826, LOC106315841, LOC106315857, LOC106315897, LOC106315925, LOC106315972, LOC106315984, LOC106315997, LOC106316033, LOC106316060, LOC106316070, LOC106316114, LOC106316183, LOC106316195, LOC106316214, LOC106316229, LOC106316238, LOC106316254, LOC106316267, LOC106316277, LOC106316311, LOC106316451, LOC106316452, LOC106316470, LOC106316491,
LOC106316536, LOC106316549, LOC106316606, LOC106316671, LOC106316736, LOC106316777, LOC106316791, LOC106316845, LOC106316864, LOC106316867, LOC106316894, LOC106316933, LOC106316936, LOC106317090, LOC106317092, LOC106317102, LOC106317108, LOC106317121, LOC106317190, LOC106317210, LOC106317213, LOC106317216, LOC106317248, LOC106317288, LOC106317294,
LOC106317311, LOC106317329, LOC106317343, LOC106317356, LOC106317359, LOC106317361, LOC106317445, LOC106317479, LOC106317496, LOC106317525, LOC106317543, LOC106317597, LOC106317633, LOC106317652, LOC106317662, LOC106317665, LOC106317669, LOC106317677, LOC106317680, LOC106317684, LOC106317726, LOC106317734, LOC106317770, LOC106317773, LOC106317780,
LOC106317824, LOC106317860, LOC106317863, LOC106317872, LOC106317892, LOC106317905, LOC106317925, LOC106317945, LOC106317981, LOC106317987, LOC106318033, LOC106318037, LOC106318041, LOC106318067, LOC106318115, LOC106318127, LOC106318133, LOC106318162, LOC106318170, LOC106318192, LOC106318193, LOC106318223, LOC106318230, LOC106318279, LOC106318280,
LOC106318291, LOC106318298, LOC106318313, LOC106318371, LOC106318381, LOC106318383, LOC106318391, LOC106318411, LOC106318426, LOC106318429, LOC106318445, LOC106318461, LOC106318482, LOC106318516, LOC106318522, LOC106318524, LOC106318525, LOC106318526, LOC106318539, LOC106318551, LOC106318596, LOC106318604, LOC106318606, LOC106318618, LOC106318653,
LOC106318659, LOC106318678, LOC106318711, LOC106318750, LOC106318764, LOC106318777, LOC106318863, LOC106318895, LOC106318924, LOC106318931, LOC106318946, LOC106318989, LOC106319087, LOC106319135, LOC106319139, LOC106319191, LOC106319218, LOC106319229, LOC106319271, LOC106319311, LOC106319326, LOC106319329, LOC106319330, LOC106319344, LOC106319348

Regulon: LOC106312443 targets
